Organism: Mesorhizobium neociceri. Proteins placed by automatic annotation (unreviewed entries).

Sub-pathway: lipid IV(A) from (3R)-3-hydroxytetradecanoyl-[acyl-carrier-protein] and UDP-N-acetyl-alpha-D-glucosamine
Step 1 of 6: acyl-[acyl-carrier-protein]--UDP-N-acetylglucosamine O-acyltransferase (EC 2.3.1.129). Genes: lpxA (H0241_08820, A0A838B4G7)
  a (3R)-hydroxyacyl-[ACP] + UDP-N-acetyl-alpha-D-glucosamine = a UDP-3-O-[(3R)-3-hydroxyacyl]-N-acetyl-alpha-D-glucosamine + holo-[ACP] [RHEA:67812]
Step 2 of 6: UDP-3-O-acyl-N-acetylglucosamine deacetylase (EC 3.5.1.108). Genes: lpxC (H0241_02035, A0A838AYY6)
  a UDP-3-O-[(3R)-3-hydroxyacyl]-N-acetyl-alpha-D-glucosamine + H2O = a UDP-3-O-[(3R)-3-hydroxyacyl]-alpha-D-glucosamine + acetate [RHEA:67816]
Step 6 of 6: tetraacyldisaccharide 4'-kinase (EC 2.7.1.130). Genes: lpxK (H0241_24085, A0A838BCK5)
  a lipid A disaccharide + ATP = a lipid IVA + ADP + H(+) [RHEA:67840]

Pathway: lipid IV(A) biosynthesis (glycolipid biosynthesis) in Mesorhizobium neociceri.
